AGORA2 Lactobacillus casei ERR2221291: Pyrimidine synthesis
Organism: Lactobacillus casei ERR2221291
23 reactions and 14 genes.
Reactions are grouped by the subsystem they have in other AGORA2 strains.

reaction | equation | compartment | EC | gene rule | PMID
CBPS: Carbamoyl-Phosphate Synthase (Glutamine-Hydrolysing) | 2 ATP + L-glutamine + H2O + Bicarbonate → 2 ADP + Carbamoyl phosphate + L-glutamate + 2 H+ + phosphate | cytoplasm | 6.3.5.5 | ERR2221291.contigs.RAST.CDS.2641 and ERR2221291.contigs.RAST.CDS.2642 | -
ASPCT: aspartate carbamoyltransferase | L-aspartate + Carbamoyl phosphate → N-Carbamoyl-L-aspartate + H+ + phosphate | cytoplasm | 2.1.3.2 | ERR2221291.contigs.RAST.CDS.2639 | -
DHORTS: Dihydroorotase | (S)-dihydroorotate + H2O ⇌ N-Carbamoyl-L-aspartate + H+ | cytoplasm | 3.5.2.3 | ERR2221291.contigs.RAST.CDS.2640 | -
CTPS2: CTP Synthase (Glutamine) | ATP + L-glutamine + H2O + UTP → ADP + CTP + L-glutamate + 2 H+ + phosphate | cytoplasm | 6.3.4.2 | ERR2221291.contigs.RAST.CDS.1175 | -
DHORD2: dihydoorotic acid dehydrogenase (quinone8) | (S)-dihydroorotate + Ubiquinone-8 → Orotate + Ubiquinol-8 | cytoplasm | 1.3.5.2 | (unknown gene and ERR2221291.contigs.RAST.CDS.2643) or ERR2221291.contigs.RAST.CDS.2366 | -
OROTPT: Orotidine-5-phosphate pyrophosphate phosphoribosyltransferase | Orotate + 5-Phospho-alpha-D-ribose 1-diphosphate → Orotidine 5-phosphate + Diphosphate | cytoplasm | 2.4.2.10 | ERR2221291.contigs.RAST.CDS.2645 | -
OMPDC: Orotidine-5-Phosphate Decarboxylase | H+ + Orotidine 5-phosphate → CO2 + UMP | cytoplasm | 4.1.1.23 | ERR2221291.contigs.RAST.CDS.2644 | -
DHORD5: dihydroorotic acid (menaquinone-8) | (S)-dihydroorotate + Menaquinone 8 → Menaquinol 8 + Orotate | cytoplasm | 1.3.5.2 | (unknown gene and ERR2221291.contigs.RAST.CDS.2643) or ERR2221291.contigs.RAST.CDS.2366 | -
URIK1: Uridine Kinase (ATP:Uridine) | ATP + Uridine → ADP + H+ + UMP | cytoplasm | 2.7.1.213, 2.7.1.48 | ERR2221291.contigs.RAST.CDS.2430 | -
URIK10: cytidine kinase (dCTP:Cytidine) | Cytidine + dCTP → CMP + dCDP + H+ | cytoplasm | 2.7.1.48 | ERR2221291.contigs.RAST.CDS.2430 | -
URIK11: cytidine kinase (dUTP:Cytidine) | Cytidine + dUTP → CMP + dUDP + H+ | cytoplasm | 2.7.1.48 | ERR2221291.contigs.RAST.CDS.2430 | -
URIK12: cytidine kinase (dATP:Cytidine) | Cytidine + dATP → CMP + dADP + H+ | cytoplasm | 2.7.1.48 | ERR2221291.contigs.RAST.CDS.2430 | -
URIK13: cytidine kinase (dGTP:Cytidine) | Cytidine + dGTP → CMP + dGDP + H+ | cytoplasm | 2.7.1.48 | ERR2221291.contigs.RAST.CDS.2430 | -
URIK14: cytidine kinase (dTTP:Cytidine) | Cytidine + dTTP → CMP + dTDP + H+ | cytoplasm | 2.7.1.48 | ERR2221291.contigs.RAST.CDS.2430 | -
URIK2: uridine kinase (GTP:Uridine) | GTP + Uridine → GDP + H+ + UMP | cytoplasm | 2.7.1.48 | ERR2221291.contigs.RAST.CDS.2430 | -
URIK3: uridine kinase (ITP:Uridine) | ITP(3-) + Uridine → H+ + IDP(3-) + UMP | cytoplasm | 2.7.1.48 | ERR2221291.contigs.RAST.CDS.2430 | -
URIK4: uridine kinase (UTP:Uridine) | Uridine + UTP → H+ + UDP + UMP | cytoplasm | 2.7.1.48 | ERR2221291.contigs.RAST.CDS.2430 | -
URIK5: uridine kinase (dCTP:Uridine) | dCTP + Uridine → dCDP + H+ + UMP | cytoplasm | 2.7.1.48 | ERR2221291.contigs.RAST.CDS.2430 | -
URIK6: uridine kinase (dUTP:Uridine) | dUTP + Uridine → dUDP + H+ + UMP | cytoplasm | 2.7.1.48 | ERR2221291.contigs.RAST.CDS.2430 | -
URIK7: uridine kinase (dATP:Uridine) | dATP + Uridine → dADP + H+ + UMP | cytoplasm | 2.7.1.48 | ERR2221291.contigs.RAST.CDS.2430 | -
URIK8: uridine kinase (dGTP:Uridine) | dGTP + Uridine → dGDP + H+ + UMP | cytoplasm | 2.7.1.48 | ERR2221291.contigs.RAST.CDS.2430 | -
URIK9: uridine kinase (dTTP:Uridine) | dTTP + Uridine → dTDP + H+ + UMP | cytoplasm | 2.7.1.48 | ERR2221291.contigs.RAST.CDS.2430 | -
YUMPS: yUMP synthetase | alpha-D-Ribose 5-phosphate + uracil ⇌ H2O + Pseudouridine 5-phosphate | cytoplasm | 4.2.1.70 | (ERR2221291.contigs.RAST.CDS.2532 and ERR2221291.contigs.RAST.CDS.1092) or unknown genes and ERR2221291.contigs.RAST.CDS.419 and ERR2221291.contigs.RAST.CDS.2636 and unknown genes | -